Fatty acid biosynthesis in Campylobacter showae RM3277

Class: Lipid metabolism. Proteins placed by automatic annotation (unreviewed entries).

Member: enoyl-[acyl-carrier-protein] reductase (NADH) (EC 1.3.1.9). Genes: CAMSH0001_1436 (C6RIT9)
  a 2,3-saturated acyl-[ACP] + NAD(+) = a (2E)-enoyl-[ACP] + NADH + H(+) [RHEA:10240]
Member: beta-ketoacyl-[acyl-carrier-protein] synthase III (EC 2.3.1.180). Genes: fabH (CAMSH0001_1983, C6RE91)
  malonyl-[ACP] + acetyl-CoA + H(+) = 3-oxobutanoyl-[ACP] + CO2 + CoA [RHEA:12080]
Member: 3-oxoacyl-[acyl-carrier-protein] reductase (EC 1.1.1.100). Genes: fabG (CAMSH0001_0920, C6RGT3)
  a (3R)-hydroxyacyl-[ACP] + NADP(+) = a 3-oxoacyl-[ACP] + NADPH + H(+) [RHEA:17397]
Member: beta-ketoacyl-[acyl-carrier-protein] synthase I (EC 2.3.1.41); beta-ketoacyl-[acyl-carrier-protein] synthase II (EC 2.3.1.179). Genes: fabF (CAMSH0001_0918, C6RGT1)
  a fatty acyl-[ACP] + malonyl-[ACP] + H(+) = a 3-oxoacyl-[ACP] + holo-[ACP] + CO2 [RHEA:22836]
  (9Z)-hexadecenoyl-[ACP] + malonyl-[ACP] + H(+) = 3-oxo-(11Z)-octadecenoyl-[ACP] + holo-[ACP] + CO2 [RHEA:55040]
Other members. Genes: acpP (CAMSH0001_0919, C6RGT2), accB (CAMSH0001_0708, C6RH81)
